Chondroitin sulfate biosynthesis in Lates calcarifer

Class: Glycan metabolism. Proteins placed by automatic annotation (unreviewed entries).

Member: protein xylosyltransferase (EC 2.4.2.26). Genes: XYLT2 (A0A4W6BQB0), XYLT1 (A0A4W6C4T8), LOC108888628 (A0A4W6E093)
  L-seryl-[protein] + UDP-alpha-D-xylose = 3-O-(beta-D-xylosyl)-L-seryl-[protein] + UDP + H(+) [RHEA:50192]
